Pathway: Starch and sucrose metabolism - Nitratireductor thuwali
KEGG pathway ntu00500
Organism: Nitratireductor thuwali (Prokaryotes > Bacteria > Alphaproteobacteria > Nitratireductor)
Derived from the reference map by orthology, which does not show that the pathway is active here.
Class: Metabolism > Carbohydrate metabolism

Trehalose biosynthesis, D-glucose-1P => trehalose (module M00565, partly present):
(1) D-Glucose 1-phosphate => ADP-glucose. Reaction R00948. No gene is listed for this step.
(2) ADP-glucose => Amylose. Reaction R02421. No gene is listed for this step.
(3) Amylose <=> Starch (R02110, EC 2.4.1.18). Catalysed by 1,4-alpha-glucan branching enzyme: glgB (NTH_01171).
(4) Starch => Maltodextrin. Starch + n H2O <=> (n+1) Maltodextrin (R11261, EC 3.2.1.68). Catalysed by isoamylase: glgX (NTH_01170).
(5) Maltodextrin <=> 1-alpha-D-[(1->4)-alpha-D-Glucosyl](n-1)-alpha-D-glucopyranoside (R01824, EC 5.4.99.15). Catalysed by (1->4)-alpha-D-glucan 1-alpha-D-glucosylmutase: treY (NTH_01167).
(6) 1-alpha-D-[(1->4)-alpha-D-Glucosyl](n-1)-alpha-D-glucopyranoside => alpha,alpha-Trehalose. 1-alpha-D-[(1->4)-alpha-D-Glucosyl](n-1)-alpha-D-glucopyranoside + H2O <=> alpha,alpha-Trehalose + Maltodextrin (R11256, EC 3.2.1.141). Catalysed by maltooligosyltrehalose trehalohydrolase: treZ (NTH_01169).

Further reactions:
* D-Glucose 1-phosphate => UDP-glucose. UTP + D-Glucose 1-phosphate <=> Diphosphate + UDP-glucose (R00289, EC 2.7.7.9). Catalysed by UTP--glucose-1-phosphate uridylyltransferase: gtaB (NTH_01323).
* Starch => D-Glucose 1-phosphate. Starch + Orthophosphate <=> Amylose + D-Glucose 1-phosphate (R02111, EC 2.4.1.1). Catalysed by 4-alpha-glucanotransferase: malQ (NTH_01168).
* D-Glucose 1-phosphate <=> D-Glucose 6-phosphate (R08639, EC 5.4.2.2). Catalysed by phosphomannomutase / phosphoglucomutase: algC (NTH_03317).
* D-Glucose => D-Glucose 6-phosphate. ATP + D-Glucose <=> ADP + D-Glucose 6-phosphate (R00299, EC 2.7.1.2). Catalysed by glucokinase: glk (NTH_02237).
* D-Glucose 6-phosphate <=> D-Fructose 6-phosphate (R00771, EC 5.3.1.9). Catalysed by glucose-6-phosphate isomerase: pgi (NTH_02499).
* UDP-glucose + D-Glucose 6-phosphate => alpha,alpha'-Trehalose 6-phosphate. UDP-glucose + alpha-D-Glucose 6-phosphate <=> UDP + alpha,alpha'-Trehalose 6-phosphate (R02737, EC 2.4.1.15). Catalysed by trehalose 6-phosphate synthase: otsA (NTH_00508).
* alpha,alpha'-Trehalose 6-phosphate => alpha,alpha-Trehalose. alpha,alpha'-Trehalose 6-phosphate + H2O <=> alpha,alpha-Trehalose + Orthophosphate (R02778, EC 3.1.3.12). Catalysed by trehalose 6-phosphate phosphatase: otsB (NTH_00506).
* alpha-Maltose 1-phosphate => Amylose. alpha-Maltose 1-phosphate + Amylose(n) <=> Orthophosphate + Amylose(n+2) (R09994, EC 2.4.99.16). Catalysed by starch synthase (maltosyl-transferring): glgE1 (NTH_01173).
* Cellobiose => D-Glucose. Cellobiose + H2O <=> 2 D-Glucose (R00306, EC 3.2.1.21). Catalysed by beta-glucosidase: bglA (NTH_01433).
* Cellulose => Cellodextrin. Cellulose + H2O <=> Cellulose + Cellodextrin (R11307, EC 3.2.1.4). Catalysed by endoglucanase: cel1 (NTH_00529).
* Cellodextrin => Cellobiose + D-Glucose. Cellodextrin + (n-2) H2O <=> (n-2) D-Glucose + Cellobiose (R02887, EC 3.2.1.21). Catalysed by beta-glucosidase: bglA.
* Cellodextrin <=> Cellobiose (R11308, EC 3.2.1.4). Catalysed by endoglucanase: cel1.
* Starch <=> Dextrin + Maltose (R02112, EC 3.2.1.1). Catalysed by maltose alpha-D-glucosyltransferase / alpha-amylase: treS_1 (NTH_00102), treS_2 (NTH_01172), treS_3 (NTH_02622).
* Maltose => D-Glucose. Maltose + H2O <=> 2 D-Glucose (R00028, EC 3.2.1.20). Catalysed by alpha-glucosidase: NTH_00104, malL_1 (NTH_01438), malL_2 (NTH_02620).
* Maltose <=> alpha,alpha-Trehalose (R01557, EC 5.4.99.16). Catalysed by maltose alpha-D-glucosyltransferase / alpha-amylase: treS_1, treS_2, treS_3.
* Maltose => D-Glucose + Amylose. Amylose + n D-Glucose <=> n Maltose (R05196, EC 2.4.1.25). Catalysed by 4-alpha-glucanotransferase: malQ.
* Maltodextrin => Maltose. Maltodextrin + H2O <=> Maltose (R11262, EC 3.2.1.1). Catalysed by maltose alpha-D-glucosyltransferase / alpha-amylase: treS_1, treS_2, treS_3.
* Sucrose => D-Glucose + D-Fructose. Sucrose + H2O <=> D-Fructose + D-Glucose (R00801, EC 3.2.1.20). Catalysed by alpha-glucosidase: NTH_00104, malL_1, malL_2.
* D-Fructose => D-Fructose 6-phosphate. ATP + D-Fructose <=> ADP + D-Fructose 6-phosphate (R00760, EC 2.7.1.4). Catalysed by fructokinase: scrK (NTH_03324).
* beta-D-Glucoside => D-Glucose. beta-D-Glucoside + H2O <=> D-Glucose + ROH (R03527, EC 3.2.1.21). Catalysed by beta-glucosidase: bglA.
